Calvin cycle in Staphylococcus lloydii

Class: Carbohydrate biosynthesis. Proteins placed by automatic annotation (unreviewed entries).

Member: transketolase (EC 2.2.1.1). Genes: tkt (ISP08_07425, A0A7T1AY00)
  D-sedoheptulose 7-phosphate + D-glyceraldehyde 3-phosphate = aldehydo-D-ribose 5-phosphate + D-xylulose 5-phosphate [RHEA:10508]
